MapMan bin: Protein modification > phosphorylation > TKL protein kinase superfamily > G-Lectin protein kinase families > protein kinase (SD-1)
Species: Oropetium thomaeum
Database: MapMan bin assignment (PLAZA 5.0)
Identifier: 18.4.1.24.1
Parent bin: Protein modification > phosphorylation > TKL protein kinase superfamily > G-Lectin protein kinase families

Genes assigned to this bin (24):
Ot_Chr1_gn30675, Ot_Chr2_g06095, Ot_Chr2_g10705, Ot_Chr2_gn32132, Ot_Chr2_gn32133, Ot_Chr2_gn32135, Ot_Chr3_g07148, Ot_Chr3_g12740, Ot_Chr3_g12741, Ot_Chr5_g03169, Ot_Chr5_g03458, Ot_Chr5_gn36375, Ot_Chr6_g01788, Ot_Chr6_g01790, Ot_Chr6_g01797, Ot_Chr6_g01798, Ot_Chr6_g08630, Ot_Chr6_gn37075, Ot_Chr6_gn37147, Ot_Chr7_g13589, Ot_Chr7_g13591, Ot_Chr7_gn37653, Ot_Chr9_gn39561, Ot_Un38_gn40860
